One subsystem of 2219225.11 (emmamglass/ProbioticsAndWomensHealth), a genome-scale metabolic model of Pseudomonas asiatica: 5 reactions and 9 genes.
The model file names no subsystems; reactions are grouped by the subsystem or pathway that their identifiers have in BiGG, VMH, KEGG or MetaCyc, so a group may be only a fragment of its pathway.
Gene identifiers with a prefix, such as ppe:PEPE_0171, appear to be sequence matches in KEGG and can belong to other species.

1. Protein-N(Pai)-Phosphohistidine:D-Galactosamine N(Pai)-Phosphotransferase, EC 2.7.1.69
   D-Chondrosamine + Protein N-pros-phosphohistidine ⇌ D-Galactosamine 6-phosphate + Protein histidine  (cytosol)
   Genes: ppe:PEPE_0171

2. 4-epimerase, EC 5.1.3.2
   UDP-glucose ⇌ UDP-galactose  (cytosol)
   Genes: ppuh:B479_13645 or rhn:AMJ98_PB00041 or ppuh:B479_02995 or smav:CFF01_12410 or acii:C4901_03035 or hti:HTIA_1029

3. Sucrose Alpha-Glucohydrolase, EC 3.2.1.10, 3.2.1.20, 3.2.1.26
   Sucrose + H2O ⇌ D-Fructose + ALPHA-D-GLUCOSE  (cytosol)
   Genes: plk:CIK06_22855 or kpj:N559_3834

4. Stachyose Fructohydrolase, EC 3.2.1.26
   Stachyose + H2O ⇌ Manninotriose + D-Fructose  (cytosol)
   Genes: kpj:N559_3834

5. Raffinose Fructohydrolase, EC 3.2.1.26
   Melitose + H2O ⇌ Melibiose + D-Fructose  (cytosol)
   Genes: kpj:N559_3834

Subsystem: Galactose metabolism